Heme biosynthesis in Pseudothauera hydrothermalis GD-2

Genome GCF_003345255.1 (Betaproteobacteria); 11 of 14 orthologous groups present.

- GlnS, Glutamyl-tRNA synthetase (COG0008; EC 6.1.1.17): DIE29_RS02965 (WP_114649169.1, 313 aa), DIE29_RS09260 (WP_114649733.1, 465 aa), DIE29_RS12710 (WP_114650337.1, 573 aa)
- HemA, Glutamyl-tRNA reductase (COG0373; EC 1.2.1.70): DIE29_RS11955 (WP_102042571.1, 417 aa)
- HemL, Glutamate-1-semialdehyde aminotransferase (COG0001; EC 5.4.3.8): DIE29_RS02835 (WP_114650242.1, 428 aa)
- HemB, Delta-aminolevulinic acid dehydratase (porphobilinogen synthase) (COG0113; EC 4.2.1.24): DIE29_RS04265 (WP_114649304.1, 338 aa)
- HemC, Porphobilinogen deaminase (COG0181; EC 2.5.1.61): DIE29_RS11850 (WP_237269452.1, 315 aa)
- HemD, Uroporphyrinogen-III synthase (COG1587; EC 4.2.1.75): DIE29_RS11845 (WP_102042552.1, 264 aa)
- HemE, Uroporphyrinogen-III decarboxylase (COG0407; EC 4.1.1.37): DIE29_RS14440 (WP_114650208.1, 360 aa)
- HemF, Coproporphyrinogen III oxidase, oxygen-dependent (COG0408; EC 1.3.3.3): DIE29_RS11830 (WP_114649990.1, 304 aa)
- HemN, Coproporphyrinogen III oxidase, SAM-dependent (COG0635; EC 1.3.98.3): DIE29_RS10545 (WP_114650313.1, 463 aa), DIE29_RS13265 (WP_114650121.1, 409 aa)
- HemJ, Protoporphyrinogen oxidase HemJ (COG1981; EC 1.3.99.-): DIE29_RS02715 (WP_102040892.1, 136 aa)
- HemH, Protoheme ferro-lyase (ferrochelatase) (COG0276; EC 4.99.1.1): DIE29_RS10105 (WP_114649819.1, 365 aa)
Not found in this genome: FldA (COG0716), HemY (COG1232), CysG2 (COG1648)
